Gluconeogenesis in Ruegeria pomeroyi DSS-3

Class: Carbohydrate biosynthesis. Proteins placed by automatic annotation (unreviewed entries).

Member: pyruvate carboxylase (EC 6.4.1.1). Genes: pyc (SPO1171, Q5LU87)
  hydrogencarbonate + pyruvate + ATP = oxaloacetate + ADP + phosphate + H(+) [RHEA:20844]
